Regulon: OBART04G20640 targets (part 5 of 8)
Species: Oryza barthii
Database: PlantRegMap
Method: promoter scan with the factor's binding motif, no further support

Genes with the motif in their promoter, continued:
OBART01G37900, OBART02G05110, OBART06G05880, OBART01G27080, OBART10G11520, MCM7, OBART11G18190, OBART05G26900, OBART01G28780, OBART05G26140, OBART02G18930, OBART12G16610, OBART09G03580, OBART04G02080, OBART03G25990, EPlOBAG00000002379, OBART04G01550, OBART06G02800, OBART03G38930, OBART11G06970, OBART09G06150, OBART01G17690, OBART01G45940, OBART10G11690, OBART03G23170,
OBART02G06280, OBART05G10220, OBART01G19260, OBART05G20180, OBART09G10900, OBART03G25910, OBART06G17380, OBART09G15750, OBART04G11790, OBART07G12230, OBART03G06770, OBART03G04040, OBART12G02420, OBART06G21020, OBART04G28510, OBART08G13860, OBART01G22290, OBART07G02690, OBART02G07250, OBART02G03180, OBART03G35480, OBART08G12930, OBART11G01860, OBART06G12310, OBART02G13530,
OBART07G15190, OBART05G07540, EPlOBAG00000000363, OBART06G14170, OBART03G19470, OBART07G11030, OBART03G11780, OBART12G04910, OBART03G01060, OBART01G03390, OBART04G27780, OBART03G20900, OBART02G15860, OBART09G14360, OBART12G14940, OBART03G19530, OBART05G17490, OBART04G15170, OBART09G17480, OBART08G20900, OBART09G08340, OBART06G18120, OBART02G22710, OBART08G19440, OBART01G15320,
OBART01G03150, OBART02G07660, OBART03G23900, OBART03G09120, OBART05G01410, OBART06G26620, OBART02G14680, OBART03G11380, OBART10G00230, OBART09G03910, OBART12G19190, OBART08G01330, OBART01G41430, OBART07G25490, OBART03G39680, OBART03G28940, OBART12G10910, OBART10G00200, OBART02G02910, OBART08G18360, OBART08G02440, OBART10G03570, OBART02G38190, OBART12G00470, OBART11G15950,
OBART12G08840, OBART07G18830, OBART07G00150, OBART02G02550, OBART04G01950, OBART03G08360, OBART11G19130, OBART11G11140, OBART12G15220, OBART06G08080, OBART01G27640, OBART01G03750, OBART12G03050, OBART12G18700, OBART08G12780, OBART07G01680, OBART02G12810, OBART11G08480, OBART08G16200, OBART11G23610, OBART02G32870, OBART07G24000, OBART01G21760, OBART10G09800, OBART10G02540,
OBART05G24690, OBART02G19930, OBART05G08380, OBART06G26220, OBART01G02970, OBART01G21140, OBART05G24490, OBART12G10560, OBART04G30740, OBART02G03320, OBART10G06050, OBART05G11430, OBART03G00870, OBART11G16320, OBART02G06510, OBART06G08160, OBART03G36250, OBART08G13730, OBART07G15690, OBART12G16760, OBART06G10860, OBART04G11170, OBART02G30300, OBART05G07910, OBART01G20650,
OBART01G44960, OBART06G06110, OBART11G04570, OBART11G19930, OBART07G01690, OBART04G02700, OBART07G23860, OBART06G04570, OBART06G16090, OBART07G21580, OBART01G43130, OBART09G16470, OBART01G20620, OBART08G15670, OBART02G02870, OBART01G43600, OBART06G11020, OBART01G38130, OBART10G15550, OBART09G19230, OBART04G14830, OBART01G09250, OBART02G34170, OBART04G10230, OBART12G12090,
OBART02G22730, OBART03G00100, OBART08G12580, OBART11G11580, OBART09G12250, OBART05G23020, OBART01G41830, OBART06G06130, OBART10G16560, OBART06G03680, OBART08G16160, OBART11G18380, OBART08G08260, OBART07G18920, OBART04G17970, OBART09G14480, OBART04G13220, OBART10G06740, OBART03G34870, OBART08G16300, OBART12G01250, OBART08G13880, OBART01G05340, OBART06G28030, OBART06G08010,
OBART05G01230, OBART03G40310, OBART01G15150, OBART08G11580, OBART07G00530, OBART05G05850, OBART01G25620, OBART12G14450, OBART04G03330, OBART03G04750, OBART03G39710, OBART08G01740, OBART09G07120, OBART04G26710, OBART08G15560, OBART08G13360, OBART04G14860, OBART12G09390, OBART02G00430, OBART02G35250, OBART07G07720, OBART01G19170, OBART03G09780, OBART01G11340, OBART01G20660,
OBART11G15220, OBART02G34870, OBART04G14900, OBART02G25130, OBART03G30060, OBART04G29460, OBART05G18020, OBART09G09630, OBART02G12680, OBART10G17960, OBART07G27130, OBART03G22100, OBART10G15570, OBART12G17810, OBART04G19590, OBART01G07770, OBART11G03810, OBART08G07780, OBART01G40740, OBART02G20040, OBART12G11120, OBART03G21630, OBART09G08060, OBART02G03060, OBART01G34430,
OBART01G13740, OBART09G11170, OBART05G01520, OBART11G16080, OBART04G02490, OBART03G27670, OBART05G24680, OBART04G16000, OBART07G22360, OBART05G05610, OBART05G03810, OBART02G35840, OBART04G18300, OBART07G00540, OBART07G03990, OBART04G29340, OBART03G16240, OBART09G17220, OBART05G16060, OBART10G11750, OBART01G03690, OBART01G19480, OBART12G12710, OBART10G02800, OBART06G18000,
OBART03G26730, OBART03G15740, OBART05G25740, OBART04G10100, OBART01G19130, OBART06G21080, OBART01G31440, OBART01G11370, OBART11G22000, OBART04G12990, OBART08G14270, OBART01G18130, OBART06G09270, EPlOBAG00000000756, OBART04G14570, OBART02G12020, OBART12G00180, OBART03G40360, OBART04G22730, OBART10G12640, OBART04G05270, OBART01G03640, OBART06G21670, OBART09G01280, OBART01G36890,
OBART09G16960, OBART04G19150, OBART04G05190, OBART01G25760, OBART01G14450, OBART02G37550, OBART05G10370, OBART04G28950, OBART06G05270, OBART02G02570, OBART03G01020, OBART01G39330, OBART09G15940, OBART11G19850, OBART06G00250, OBART08G17240, OBART09G00050, OBART07G22440, OBART12G05360, OBART12G15440, OBART09G12890, OBART03G36070, OBART02G19760, OBART09G15870, OBART12G04450,
OBART12G03250, OBART07G20680, OBART04G13480, OBART05G12010, OBART10G18870, OBART03G13600, EPlOBAG00000001089, OBART11G22560, OBART05G12940, OBART06G08850, OBART07G20530, EPlOBAG00000002539, OBART06G24020, OBART05G05130, OBART05G00720, OBART12G16070, OBART06G21480, OBART01G05210, OBART01G06380, OBART12G18840, OBART07G12040, OBART02G10550, OBART02G30190, OBART03G02650, OBART07G03450,
OBART01G18230, OBART06G03190, OBART03G17820, OBART05G07940, OBART08G22520, EPlOBAG00000002397, OBART06G12260, OBART11G06380, OBART02G12820, OBART03G16580, OBART10G12600, OBART01G01670, OBART11G19420, OBART02G22750, OBART08G02030, OBART11G17610, OBART03G21290, OBART03G01010, OBART01G20530, OBART10G15850, OBART02G31780, OBART08G04400, OBART08G17820, OBART04G25110, OBART10G19800,
OBART04G28050, OBART07G17910, OBART02G05260, OBART04G08640, OBART06G03050, OBART03G05800, OBART03G11080, OBART07G13950, OBART12G03710, OBART04G03730, OBART10G07070, OBART12G07590, OBART02G37770, OBART05G26840, OBART07G05280, OBART12G18870, OBART06G24470, OBART03G18300, OBART06G19750, OBART01G10330, OBART01G08160, OBART03G09160, OBART03G29550, OBART12G03290, OBART01G14470,
OBART03G07870, OBART09G17500, OBART03G10020, OBART03G21310, OBART10G13020, OBART09G19540, OBART11G09060, OBART12G14650, OBART03G11490, OBART07G14250, OBART03G20820, OBART02G00040, OBART10G08820, OBART03G40840, OBART02G20400, OBART03G35840, OBART06G25360, OBART09G13870, OBART05G05290, OBART12G15800, OBART12G15430, OBART06G07880, OBART12G18200, OBART03G12750, OBART12G01440,
OBART02G09170, OBART06G18520, OBART02G13060, OBART03G31330, OBART03G18610, OBART02G30550, OBART12G03430, OBART02G05220, OBART08G10350, OBART01G20820, OBART10G12390, OBART08G06260, OBART03G24060, OBART05G06260, OBART08G17230, OBART08G22230, OBART01G45210, OBART03G38630, OBART12G02770, OBART01G22560, OBART12G01210, OBART06G27020, OBART06G02150, OBART10G09850, OBART10G02890,
OBART01G37390, OBART01G14250, OBART09G05480, OBART09G15370, OBART02G08710, OBART03G32670, OBART02G36500, OBART07G13580, OBART02G36290, OBART06G13510, OBART03G00980, OBART02G08750, OBART01G39460, OBART06G11270, OBART04G04300, OBART10G08080, OBART06G08360, OBART10G11270, OBART10G02640, OBART05G13800, OBART06G06920, OBART07G11950, OBART06G25590, OBART06G08650, OBART01G29340,
OBART07G17400, OBART01G27340, OBART03G04100, OBART08G02620, OBART04G16020, OBART05G08470, OBART02G32710, OBART02G01420, OBART04G25820, OBART06G11480, OBART06G05350, OBART06G21060, OBART02G33320, OBART03G00660, OBART02G13990, OBART02G05900, OBART07G16630, OBART02G00900, OBART03G20270, OBART06G21750, OBART06G05870, OBART01G25460, OBART04G05380, OBART09G11000, OBART09G13090,
EPlOBAG00000002485, OBART04G19920, OBART09G11970, OBART06G17820, OBART07G15960, OBART07G26850, OBART03G01180, OBART03G32930, OBART12G13070, OBART02G13300, OBART10G07550, OBART09G02700, OBART06G24130, OBART08G11360, GATB, OBART08G02610, OBART01G21940, OBART09G08680, OBART07G19130, OBART07G19200, OBART03G16270, OBART07G27000, OBART03G05480, OBART03G07460, OBART02G38130,
OBART09G04550, OBART07G15110, OBART09G16180, OBART10G15290, OBART02G33240, OBART02G08080, OBART10G03730, OBART01G27200, OBART11G20770, OBART02G37680, OBART11G23450, OBART01G27390, OBART09G04400, OBART12G02290, OBART01G24160, OBART12G15370, OBART12G17170, OBART06G04140, OBART02G01500, OBART09G14270, OBART06G27900, OBART04G27520, OBART12G09690, OBART04G15140, OBART11G07960,
OBART02G07860, OBART05G24500, OBART01G28280, OBART01G42990, OBART12G05200, OBART07G13800, OBART07G26590, EPlOBAG00000002325, OBART08G11150, OBART02G36540, OBART08G02080, OBART01G10740, OBART10G06020, OBART02G09280, OBART01G44720, OBART04G00290, OBART11G15010, OBART08G19380, OBART06G14790, OBART01G04130, OBART03G34820, OBART12G12720, OBART06G18390, OBART08G03000, OBART08G03800,
EPlOBAG00000002529, OBART06G23530, OBART02G11910, OBART05G27030, OBART05G16240, OBART10G00180, OBART04G08200, OBART03G40740, OBART06G26040, OBART06G15020, OBART03G35990, OBART06G23990, OBART09G14160, OBART05G04130, OBART02G01470, OBART01G23260, OBART01G10490, OBART03G08080, OBART06G08350, OBART11G18890, OBART08G21180, OBART10G18560, OBART04G21500, OBART02G00460, OBART09G17560,
OBART12G08900, OBART06G10640, OBART10G09830, OBART02G24010, OBART02G11170, OBART04G28490, OBART01G03960, OBART01G31550, OBART01G14650, OBART10G18800, OBART03G28600, OBART07G23550, OBART05G01130, OBART07G14090, OBART03G35200, OBART09G08050, OBART05G27060, OBART06G05810, OBART10G00370, OBART08G04580, OBART02G18470, OBART09G01100, OBART03G04330, OBART03G11980, OBART04G07540,
OBART08G09060, OBART01G16760, OBART10G16610, OBART02G24040, OBART01G19660, EPlOBAG00000000240, OBART05G27310, OBART02G29450, OBART07G00140, OBART02G03280, OBART05G17800, OBART07G04370, OBART02G05340, OBART02G24320, OBART07G24770, OBART07G04090, OBART08G23290, OBART10G13690, OBART06G24850, OBART09G06190, OBART01G42710, OBART04G10240, OBART01G08370, OBART12G04340, OBART09G13430,
OBART08G13720, OBART06G22050, OBART04G27630, OBART03G33780, OBART08G20750, OBART04G11460, OBART08G03530, OBART09G18600, OBART05G20290, OBART07G04290, OBART09G15820, OBART08G23470, OBART11G07950, OBART07G08480, OBART08G17720, OBART09G09490, OBART01G42630, OBART12G00450, OBART09G14010, OBART03G29000, OBART07G00610, OBART04G28390, OBART02G22130, OBART07G20750, OBART06G04770,
OBART12G05430, OBART06G04090, OBART02G14820, OBART07G00660, OBART06G13040, OBART12G14050, OBART03G20760, OBART11G16180, OBART04G28450, OBART08G21480, OBART03G35720, OBART01G24910, OBART05G13700, OBART06G24910, OBART12G02670, OBART08G20710, OBART11G22210, OBART07G15300, OBART02G34200, OBART07G17250, OBART10G02140, OBART03G36500, OBART04G13580, OBART05G07830, OBART09G07450,
OBART10G09240, OBART04G08680, OBART09G03880, OBART09G17340, OBART07G15950, OBART11G09390, OBART06G20260, OBART01G09140, OBART02G30520, OBART05G20680, OBART04G29230, OBART04G18050, OBART10G13570, OBART12G13130, OBART10G02010, OBART04G21180, OBART01G44640, OBART08G03590, OBART01G41050, OBART05G16140, OBART05G15540, OBART10G09090, OBART06G14900, OBART04G16490, OBART02G03710,
OBART08G18490, OBART04G06870, OBART08G22260, OBART03G28570, OBART02G27210, OBART02G33090, OBART05G11250, OBART12G03800, OBART06G12080, OBART05G13970, OBART01G38490, OBART05G03790, OBART08G18480, OBART04G07570, OBART02G25190, OBART12G03530, OBART04G22390, OBART08G23160, OBART02G32630, OBART05G16310, OBART08G14170, OBART07G19970, OBART05G25990, OBART07G24570, OBART03G36890,
OBART03G41680, OBART05G01060, OBART04G04590, OBART06G20810, OBART08G03230, OBART04G24900, OBART04G16710, OBART10G01380, OBART02G06870, OBART02G11750, OBART02G31950, OBART12G16730, OBART02G30640, OBART09G10880, OBART06G06220, OBART06G24530, OBART04G05060, OBART09G18330, OBART06G01810, OBART06G18370, OBART07G00120, OBART04G28270, OBART07G03030, OBART05G24620, OBART09G10340,
OBART02G03390, OBART05G27750, OBART04G30350, OBART03G20320, OBART09G08590, OBART12G09260, OBART06G20200, OBART02G09540, OBART05G18910, OBART06G21330, OBART06G28320, OBART04G25850, OBART07G06660, OBART03G10030, OBART04G11280, OBART10G02240, OBART08G04990, OBART12G13350, OBART11G00250, OBART11G20510, OBART08G04120, OBART07G22220, OBART01G18370, OBART09G10540, OBART03G19170,
OBART12G04230, OBART12G01380, OBART12G09140, OBART08G01880, OBART05G08530, OBART04G18380, OBART02G28460, OBART11G20290, COQ6, OBART11G04530, OBART10G03020, OBART07G25280, OBART02G13980, OBART08G02720, OBART02G31020, OBART01G42230, OBART12G16600, OBART03G29280, OBART02G30330, OBART04G06060, OBART05G12790, OBART10G14070, OBART07G00220, OBART04G30630, OBART07G14010,
OBART01G45740, OBART03G20830, EPlOBAG00000002470, OBART06G04060, OBART12G09820, OBART10G07480, OBART07G03980, OBART01G19730, OBART01G27510, OBART04G05970, OBART07G03670, OBART01G11090, OBART09G17290, OBART03G01190, OBART08G18290, OBART04G17790, LSM5, OBART08G03960, OBART10G14970, OBART04G09680, OBART07G08600, OBART04G07010, OBART07G02210, OBART04G12450, OBART11G16280,
OBART02G01760, OBART03G24700, OBART01G45120, OBART07G00640, OBART04G20490, OBART10G08670, OBART05G05630, OBART07G13700, OBART11G16150, OBART01G12900, OBART03G14470, OBART02G33930, OBART04G30100, OBART03G38470, OBART02G02560, OBART03G29870, OBART12G12820, OBART01G07750, OBART08G05620, OBART06G01070, OBART04G16160, OBART12G17640, OBART02G04040, OBART04G19280, OBART02G03870,
OBART12G06360, OBART09G17460, OBART06G11120, OBART02G05770, OBART04G20790, OBART03G14640, OBART04G12950, OBART03G12010, OBART01G05140, OBART10G14110, OBART03G35390, OBART04G27580, OBART04G26510, OBART12G19550, OBART01G33290, OBART04G04920, OBART07G22950, OBART12G19990, OBART03G32640, OBART03G00420, OBART11G06240, OBART05G22140, OBART01G11760, OBART01G42750, OBART08G11620,
OBART12G12700, OBART11G15620, OBART05G14170, OBART01G33270, OBART06G07930, OBART03G30200, OBART12G18370, OBART04G19420, OBART06G25780, OBART12G10290, OBART09G08380, OBART04G23150, OBART01G22530, OBART11G14370, OBART09G07040, OBART03G28860, OBART06G11660, OBART08G16170, OBART04G24630, OBART03G27350, OBART06G26540, OBART05G16160, OBART10G11380, OBART04G16940, OBART11G03610,
OBART12G05600, OBART11G20030, OBART04G08030, OBART09G12950, OBART07G21890, OBART01G28040, OBART11G05910, OBART09G18560, OBART09G14330, OBART12G18410, OBART08G20190, OBART02G21570, OBART07G14580, OBART06G11210, OBART07G06190, OBART06G22170, OBART01G44210, OBART10G05560, OBART09G15290, OBART02G14220, OBART04G12170, OBART01G10380, OBART02G01100, OBART11G16230, EPlOBAG00000000078,
OBART05G09880, OBART07G21400, OBART03G27910, OBART04G28810, OBART08G19650, OBART11G04690, OBART11G12080, OBART10G09070, EPlOBAG00000002648, OBART07G18970, OBART02G28010, OBART01G21690, OBART12G04030, OBART04G13860, OBART01G09610, OBART02G27550, OBART06G26160, OBART03G36180, OBART11G09440, OBART02G23440, OBART08G10630, OBART09G04350, OBART06G06480, OBART03G29970, OBART09G05570,
OBART07G21290, OBART03G11130, OBART04G06930, OBART08G15130, OBART02G32460, OBART03G35890, OBART11G03330, OBART01G16320, OBART02G27310, OBART03G16190, OBART05G12850, OBART01G28460, OBART07G17870, OBART01G39910, OBART02G28310, OBART12G06630, OBART06G05310, OBART05G16470, OBART03G22420, OBART09G17510, OBART06G20000, OBART10G17880, OBART05G23890, OBART05G10740, OBART04G02090,
OBART09G06840, OBART12G18690, OBART07G08030, OBART12G02410, OBART12G14590, OBART05G22960, OBART12G10820, OBART11G18080, OBART05G22120, OBART02G37250, OBART09G05510, OBART07G06990, OBART02G04490, OBART10G18640, OBART02G13580, OBART11G15080, OBART10G05170, OBART06G19340, OBART09G17100, OBART03G17560, OBART03G13880, OBART11G19210, OBART05G06770, OBART03G34380, OBART03G20410,
OBART06G26300, OBART09G07610, OBART04G11780, OBART04G19130, OBART12G04270, OBART02G10500, OBART09G10110, OBART04G29320, OBART02G10970, OBART01G08630, OBART06G22970, OBART01G05430, OBART02G13650, OBART02G37420, OBART08G15240, OBART01G18310, OBART02G05820, OBART07G20510, OBART07G18640, OBART07G18310, OBART07G09380, OBART02G15240, OBART03G04350, OBART02G16550, OBART06G18720,
OBART05G18310, OBART01G42530, OBART09G03660, OBART06G08470, OBART11G17990, OBART05G22890, OBART06G03280, OBART01G37430, OBART12G10000, OBART07G25390, OBART08G05310, OBART04G22400, OBART04G02670, OBART06G26930, OBART04G04620, OBART02G15080, OBART03G09370, OBART05G22240, OBART08G23130, OBART01G07700, OBART11G14540, OBART06G01230, OBART03G25180, OBART11G07750, OBART11G04750,
OBART11G18690, OBART11G04430, OBART03G20880, OBART02G35700, OBART03G03650, OBART06G13690, OBART01G11390, OBART01G23230, OBART04G06860, OBART07G12920, OBART08G20770, OBART04G21840, OBART09G15770, OBART05G11840, OBART01G02940, OBART12G16830, OBART07G19940, OBART06G12050, OBART10G17360, OBART08G19820, OBART08G13370, OBART12G16150, OBART01G35880, OBART06G09980, OBART03G13730,
OBART03G21150, OBART11G08370, OBART01G25710, OBART02G35290, OBART10G15120, OBART01G17950, OBART08G04430, OBART09G08360, OBART08G21250, OBART12G08570, OBART06G13870, OBART08G13870, EPlOBAG00000000815, OBART02G21560, OBART07G06220, OBART04G22860, OBART06G00590, OBART01G29540, OBART01G39680, OBART10G02680, OBART06G27270, OBART05G21170, OBART01G05520, OBART11G08200, OBART12G04320,
OBART07G05390, OBART05G05820, OBART11G06680, OBART11G22820, OBART04G22630, OBART06G04890, OBART03G01630, OBART03G16640, OBART01G29410, OBART04G03400, OBART01G10630, OBART10G16550, OBART03G14140, OBART07G25500, OBART07G10230, OBART05G11330, OBART05G11830, OBART11G21460, OBART06G25720, OBART07G03350, OBART07G26640, OBART02G22490, OBART05G20810, OBART05G14520, OBART03G12330,
OBART08G05740, OBART08G20970, OBART03G39900, OBART10G17120, OBART06G03640, OBART07G07600, OBART06G01870, OBART02G37080, OBART01G31290, OBART01G19910, OBART02G35020, OBART05G08090, OBART01G10880, OBART12G03070, OBART01G40880, OBART10G01150, OBART02G28450, OBART03G19400, OBART07G18170, OBART09G04100, OBART02G06110, OBART07G03890, OBART06G12030, OBART08G14630, OBART01G10940,
OBART09G15970, OBART05G01080, OBART05G05460, OBART05G03670, OBART10G12220, OBART12G11740, OBART03G27860, OBART04G21970, OBART02G03420, OBART03G21530, OBART03G12720, OBART02G32410, OBART11G18350, OBART08G14640, OBART04G09720, OBART10G15030, OBART04G23640, OBART01G21960, OBART04G07290, OBART01G30970, OBART06G18110, OBART10G11400, OBART03G11100, OBART08G18690, OBART03G37280,
OBART01G39630, OBART09G10370, OBART01G15380, OBART10G10840, OBART02G07510, OBART10G14990, OBART12G02380, OBART04G02350, OBART07G01000, OBART03G02820, OBART03G03870, OBART11G01180, OBART01G39120, OBART05G17470, EPlOBAG00000000612, OBART08G06400, OBART07G06340, OBART01G32220, OBART03G13770, OBART01G37840, OBART08G02070, OBART11G23510, OBART04G25320, OBART05G11560, OBART02G33860,
OBART08G21640, OBART04G15190, OBART01G22220, OBART01G33280, OBART09G01050, OBART08G04760, OBART02G06270, OBART03G21230, OBART12G13260, OBART02G03270, OBART03G33950, OBART06G20060, OBART11G20340, OBART03G15580, OBART04G14620, OBART09G16730, OBART02G17040, OBART03G12600, OBART01G12500, OBART12G18160, OBART05G00340, OBART02G23710, OBART11G17200, OBART09G05070, OBART12G08360,
OBART02G35080, OBART10G09120, OBART01G05590, OBART06G23430, OBART06G02130, OBART06G00830, OBART08G14470, OBART12G03280, OBART02G11870, OBART10G04350, OBART03G27820, OBART10G04590, OBART08G16000, OBART03G01950, OBART05G05030, OBART06G09680, OBART05G17110, OBART02G23740, OBART03G17790, OBART02G09300, OBART03G09000, OBART05G05420, OBART07G20300, OBART03G17020, OBART12G14310,
OBART12G13730, OBART03G12300, OBART02G29840, OBART01G25100, OBART06G08710, OBART04G19270, OBART01G29530, OBART01G44470, OBART09G13380, OBART05G06960, OBART11G18520, OBART07G12110, OBART12G18790, OBART07G20410, OBART01G37270, OBART11G05440, EPlOBAG00000000448, OBART10G11770, OBART04G28130, OBART07G13940, OBART03G04030, OBART04G18440, OBART11G16060, OBART01G31020, OBART07G18740,
OBART07G08590, OBART01G27530, OBART09G15720, OBART12G16790, OBART03G27780, OBART08G17790, OBART02G10840, OBART05G11460, OBART07G19870, OBART06G27140, OBART04G13600, OBART05G11470, OBART06G23660, EPlOBAG00000001973, OBART07G04450, OBART10G09700, OBART12G02970, OBART07G19740, OBART10G05480, OBART01G38660, OBART03G19540, OBART04G19540, EPlOBAG00000002574, OBART08G17220, OBART12G03980,
OBART07G24060, OBART02G37640, OBART07G06600, OBART06G21510, OBART08G00980, OBART10G00260, OBART08G07060, OBART10G11020, OBART10G14330, OBART09G20300, OBART09G12610, OBART09G08420, OBART08G10070, OBART03G16060, OBART04G05470, OBART01G14950, OBART09G16780, OBART02G01180, OBART05G23930, OBART04G02320, OBART02G24230, OBART03G09760, OBART12G13550, OBART08G00090, OBART10G08880,
OBART08G21890, OBART01G01490, OBART05G11770, OBART11G23490, OBART03G07060, OBART03G33360, OBART12G07160, OBART09G17960, OBART01G34530, OBART11G13000, EPlOBAG00000000093, OBART03G31310, OBART06G20530, OBART08G20560, OBART06G24750, OBART01G31160, OBART11G21700, OBART02G17140, OBART01G06840, OBART10G19720, OBART11G00340, OBART07G01410, OBART02G06030, OBART08G09500, OBART04G26490,
OBART06G25790, OBART07G11970, OBART06G10350, OBART05G24990, OBART11G15840, OBART01G27170, OBART02G33300, OBART07G20880, OBART03G08940, OBART01G43630, OBART02G28430, EPlOBAG00000000101, OBART12G18940, OBART12G13360, OBART09G02010, OBART04G27260, OBART08G08270, OBART10G18080, OBART02G04940, OBART02G32640, EPlOBAG00000002322, OBART11G16470, OBART01G03730, OBART04G20840, OBART10G14790,
OBART02G14710, OBART11G18710, OBART12G09360, EPlOBAG00000000205, OBART07G24390, OBART04G00430, OBART02G36430, OBART02G24860, OBART02G31680, OBART02G15420, OBART11G02040, OBART02G05130, OBART02G35460, OBART03G37730, OBART01G44260, OBART04G21790, OBART11G07170, OBART01G29800, OBART11G22800, OBART12G09710, OBART06G22240, OBART01G14170, OBART10G17210, OBART06G02810, OBART02G19740,
OBART05G18640, OBART09G10100, OBART06G12780, OBART06G17550, OBART11G17800, OBART01G17170, OBART07G18020, OBART02G07570, OBART04G18350, OBART05G02080, OBART04G26650, OBART03G13860, OBART03G17490, OBART04G13950, OBART04G15150, OBART10G02430, OBART06G15880, OBART05G21560, OBART02G03550, OBART01G26270, OBART03G32910, OBART05G23030, OBART07G02270, OBART04G26230, OBART03G01200,
OBART04G18060, OBART08G17160, OBART01G10190, OBART07G17150, OBART10G17640, OBART12G06200, OBART01G10420, OBART01G08800, PSD2, OBART05G20640, OBART03G05510, OBART01G26600, OBART11G04010, OBART04G06920, OBART09G07710, OBART06G15910, OBART06G16110, OBART03G14240, OBART10G18430, OBART06G01530, OBART07G19580, OBART01G20010, OBART03G19060, OBART05G03360, OBART03G02000,
OBART04G00830, OBART03G10860, OBART09G12830, OBART11G16430, OBART01G21060, OBART12G05290, OBART11G14260, OBART08G16180, OBART09G01240, OBART03G23340, OBART02G26600, OBART09G15090, OBART08G03880, OBART10G17330, OBART11G07820, OBART09G13470, OBART12G13640, OBART06G11040, OBART08G08390, OBART03G23140, OBART01G18270, OBART09G16020, OBART11G16210, OBART02G32220, OBART03G24690,
OBART12G16380, OBART04G08490, OBART07G15070, OBART05G11610, OBART11G12940, OBART03G26960, OBART03G37250, OBART02G12350, OBART05G11580, OBART07G24830, OBART09G11180, OBART03G34010, OBART01G29990, OBART06G17450, OBART08G19940, OBART06G02320, OBART02G10010, OBART01G43330, OBART09G09940, OBART01G30930, OBART04G08560, OBART09G09390, OBART04G27000, OBART11G08390, OBART07G22830,
OBART04G18340, OBART03G34350, OBART03G28330, OBART01G08790, EPlOBAG00000000029, OBART02G28990, OBART06G22850, OBART10G16400, OBART07G27160, EPlOBAG00000000432, OBART02G31040, OBART03G34580, OBART05G26410, OBART10G16370, OBART10G03660, OBART07G08430, OBART12G12640, OBART03G17400, OBART05G19880, OBART03G33220, EPlOBAG00000000808, EPlOBAG00000001045, EPlOBAG00000001928, OBART07G17930, OBART04G15290,
OBART10G02720, OBART06G06950, OBART06G09620, OBART09G15700, OBART05G14210, OBART09G15690, OBART02G20630, OBART03G08660, OBART01G26000, OBART01G04920, OBART04G10630, OBART09G06220, OBART01G39960, OBART01G39790, OBART01G22840, OBART01G00950, OBART01G08130, OBART03G23240, EPlOBAG00000002092, OBART03G27700, OBART06G08790, OBART12G13720, OBART02G20100, OBART07G01600, OBART01G02050,
OBART05G15810, OBART03G30490, OBART09G15490, OBART05G13480, OBART09G05390, OBART09G18660, OBART02G31070, OBART07G15630, OBART11G00520, OBART09G16620, OBART05G27270, OBART06G12900, OBART03G11180, OBART04G28630, OBART01G10480, OBART08G15100, OBART12G18240, OBART04G08330, OBART11G01650, OBART10G12370, OBART01G14930, OBART01G19570, OBART03G38200, OBART11G13340, OBART02G32200,
OBART05G20510, OBART05G03730, OBART04G08500, OBART10G10680, OBART08G17300, OBART11G13090, OBART03G24870, OBART06G16300, OBART10G02550, OBART06G18710, OBART07G27010, OBART11G02740, OBART06G21340, OBART09G10010, OBART02G10410, OBART05G06640, OBART02G33820, OBART03G05110, OBART01G41810, EPlOBAG00000002437, OBART11G17240, OBART05G19610, OBART11G10870, OBART04G17620, OBART03G21960,
OBART10G10550, EPlOBAG00000002265, OBART04G28820, OBART03G14890, OBART12G12440, OBART04G21390, EPlOBAG00000001384, OBART05G21930, OBART05G17880, OBART10G13000, OBART03G31570, OBART03G10810, OBART05G27980, OBART12G03650, OBART04G01540, OBART10G09020, OBART01G03380, OBART05G10550, OBART03G08780, OBART12G16250, OBART01G34990, OBART12G12950, OBART12G03620, OBART11G10630, OBART06G20430,
OBART06G06880, OBART01G30940, OBART12G18920, OBART02G03610, OBART04G29740, OBART12G14840, OBART07G15030, OBART08G13280, OBART10G18900, OBART01G29560, OBART06G14730, OBART04G27830, OBART01G01710, OBART02G06930, OBART05G24310, OBART01G15480, OBART11G15200, OBART03G11170, OBART04G16190, OBART06G24680, OBART05G06420, OBART08G17430, OBART03G38720, OBART01G26820, OBART07G00780,
OBART03G34650, OBART12G08260, OBART02G16320, OBART03G21170, OBART01G18640, OBART09G16370, OBART02G00750, OBART04G16090, OBART07G22090, OBART04G03960, OBART01G26180, OBART05G15310, OBART02G05780, OBART06G08290, OBART01G24310, OBART02G01580, OBART01G38980, OBART01G08960, OBART01G06140, OBART05G21110, OBART03G41700, OBART11G13060, OBART05G20420, OBART03G38880, OBART02G21680,
OBART02G37410, OBART05G06860, OBART10G10210, OBART11G19230, OBART12G15520, OBART08G23270, OBART05G04840, OBART08G08600, OBART09G02510, OBART07G08250, OBART05G02890, OBART04G27650, OBART06G22220, OBART09G02670, OBART09G15740, OBART12G12690, OBART04G22690, OBART10G03260, OBART04G30790, OBART10G05820, OBART11G04360, OBART11G00900, OBART05G20690, OBART06G08820, OBART07G20210,
OBART02G25990, OBART11G19460, OBART01G18810, OBART03G39670, OBART02G11470, OBART03G38480, OBART01G45110, OBART06G12380, OBART05G18320, OBART07G18960, OBART07G26570, OBART07G23800, OBART01G06170, OBART01G44540, OBART04G20770, OBART02G38090, OBART02G02750, OBART02G20480, OBART03G41210, OBART03G18620, OBART05G23410, OBART01G44230, OBART02G12140, OBART04G11270, OBART08G10700,
OBART02G30470, OBART02G33270, OBART06G00560, OBART09G04040, OBART02G29900, OBART09G14050, OBART03G37030, OBART03G21370, OBART03G04560, OBART07G04330, OBART05G26980, OBART05G19910, OBART01G31930, OBART06G23090, OBART03G34330, OBART03G32800, OBART02G00910, OBART07G06730, OBART06G01210, OBART10G00840, OBART07G08380, OBART02G28740, OBART06G10420, OBART02G13170, OBART04G30730,
OBART10G11300, OBART04G23660, OBART10G04720, OBART03G04590, OBART12G03750, OBART05G16380, OBART08G18910, OBART04G06530, OBART02G28950, OBART03G07150, OBART03G26660, OBART11G10530, OBART12G18390, OBART10G18970, OBART11G05570, OBART04G17210, OBART08G07420, OBART12G16280, OBART02G06360, OBART01G07130, OBART02G23390, OBART07G20070, OBART02G22520, OBART02G25120, OBART03G08680,
OBART04G15570, OBART08G21160, OBART04G15420, OBART02G06260, OBART09G04510, OBART07G03180, OBART08G19220, OBART08G00580, EPlOBAG00000002270, OBART11G20470, OBART10G04500, OBART05G21520, OBART10G08780, EPlOBAG00000000039, OBART01G20570, OBART03G38550, OBART06G05070, OBART06G19530, OBART03G28590, OBART01G13180, OBART11G05960, OBART11G14050, OBART09G10360, OBART02G23000, OBART05G27220
